One subsystem of Gut microbiome atlas model msp_1228, a genome-scale metabolic model of unclassified Clostridiales 1 (metagenomic species pangenome msp_1228): 8 reactions.
The model file names no subsystems; reactions are grouped by the subsystem or pathway that their identifiers have in BiGG, VMH, KEGG or MetaCyc, so a group may be only a fragment of its pathway.

1. ATP:pantothenate 4'-phosphotransferase, EC 2.7.1.33, 2.7.1.34
   ATP + Pantetheine -> ADP + Phosphopantetheine  (cytosol)

2. ATP:pantetheine-4'-phosphate adenylyltransferase, EC 2.7.7.3
   ATP + Phosphopantetheine <-> PPi + Dephospho-CoA  (cytosol)

3. ATP:dephospho-CoA 3'-phosphotransferase, EC 2.7.1.24
   ATP + Dephospho-CoA -> ADP + CoA  (cytosol)

4. ATP:pantothenate 4'-phosphotransferase, EC 2.7.1.33
   ATP + N-Pantothenoylcysteine <-> ADP + (R)-4'-Phosphopantothenoyl-L-cysteine  (cytosol)

5. N-[(R)-4'-Phosphopantothenoyl]-L-cysteine carboxy-lyase, EC 4.1.1.36
   H+ + (R)-4'-Phosphopantothenoyl-L-cysteine -> CO2 + Phosphopantetheine  (cytosol)

6. CoA:apo-[acyl-carrier-protein] pantetheinephosphotransferase, EC 2.7.8.7
   CoA + apo-ACP -> Adenosine 3-5-bisphosphate + ACP  (cytosol)

7. ATP:pantothenate 4'-phosphotransferase, EC 2.7.1.33
   ATP + PAN -> ADP + 4-phosphopantothenate  (cytosol)

8. phosphopantothenate-cysteine ligase, EC 6.3.2.5
   CTP + L-Cysteine + 4-phosphopantothenate -> PPi + CMP + (R)-4'-Phosphopantothenoyl-L-cysteine  (cytosol)

Subsystem: Pantothenate and CoA biosynthesis